Organism: Lotus japonicus
Source: MapMan bin assignment (MapMan store resource 543)

Genes assigned to this bin (5):
lotjagi1g1v0103200, lotjagi2g1v0394200, lotjagi4g1v0114800, lotjagi5g1v0018800, lotjagi6g1v0047000

MapMan bin: Solute transport > channels > MCU calcium uniporter complex > channel component MCU
Identifier: 24.3.15.1
Parent bin: Solute transport > channels > MCU calcium uniporter complex
